Terpenoid backbone biosynthesis in unclassified Phascolarctobacterium (metagenomic species pangenome msp_1391)
Subsystem of Gut microbiome atlas model msp_1391, a genome-scale metabolic model of unclassified Phascolarctobacterium (metagenomic species pangenome msp_1391). It holds 17 reactions.
The model file names no subsystems; reactions are grouped by the subsystem or pathway that their identifiers have in BiGG, VMH, KEGG or MetaCyc, so a group may be only a fragment of its pathway.

1. (R)-Mevalonate:NAD+ oxidoreductase (CoA-acetylating) (rxn01500), EC 1.1.1.88
   2 NAD + CoA + Mevalonic acid ⇌ 2 NADH + 2 H+ + HMG-CoA  (cytosol)

2. ATP:(R)-mevalonate 5-phosphotransferase (rxn01607), EC 2.7.1.36
   ATP + Mevalonic acid → ADP + 5-phosphomevalonate  (cytosol)

3. ATP:(R)-5-phosphomevalonate phosphotransferase (rxn02322), EC 2.7.4.2
   ATP + 5-phosphomevalonate ⇌ ADP + 5-diphosphomevalonate  (cytosol)

4. ATP:(R)-5-diphosphomevalonate carboxy-lyase (dehydrating) (rxn00829), EC 4.1.1.33
   ATP + 5-diphosphomevalonate → ADP + Phosphate + CO2 + Isopentenyldiphosphate  (cytosol)

5. Isopentenyl-diphosphate delta3-delta2-isomerase (rxn00830), EC 5.3.3.2
   Isopentenyldiphosphate ⇌ DMAPP  (cytosol)

6. Dimethylallyl-diphosphate:isopentenyl-diphosphate (rxn01213), EC 2.5.1.1, 2.5.1.10, 2.5.1.29
   Isopentenyldiphosphate + DMAPP → PPi + Geranyldiphosphate  (cytosol)

7. Geranyl-diphosphate:isopentenyl-diphosphate geranyltrans-transferase (rxn01466), EC 2.5.1.1, 2.5.1.10, 2.5.1.29
   Isopentenyldiphosphate + Geranyldiphosphate → PPi + Farnesyldiphosphate  (cytosol)

8. trans,trans-Farnesyl-diphosphate:isopentenyl-diphosphate (rxn01486), EC 2.5.1.29
   Isopentenyldiphosphate + Farnesyldiphosphate → PPi + Geranylgeranyl diphosphate  (cytosol)

9. decaprenyl synthase (rxn10785), EC 2.5.1.91
   7 Isopentenyldiphosphate + Farnesyldiphosphate → 7 PPi + all trans Decaprenyl diphosphate  (cytosol)

10. di-trans,poly-cis-Decaprenyl-diphosphate:isopentenyl-diphosphate (rxn04308), EC 2.5.1.31
   7 Isopentenyldiphosphate + trans,trans,cis-Geranylgeranyl diphosphate → 7 PPi + Bactoprenyl diphosphate  (cytosol)

11. CTP: 2-C-Methyl-D-erythritol 4-phosphate cytidylyltransferase (rxn03907), EC 2.7.7.60
   CTP + 2-C-methyl-D-erythritol4-phosphate ⇌ PPi + 4--cytidine5-diphospho-2-C-methyl-D-erythritol  (cytosol)

12. ATP: 4-(Cytidine 5'-diphospho)-2-C-methyl-D-erythritol (rxn03908), EC 2.7.1.148
   ATP + 4--cytidine5-diphospho-2-C-methyl-D-erythritol ⇌ ADP + 2-phospho-4--cytidine5-diphospho-2-C-methyl-D-erythritol  (cytosol)

13. 2-Phospho-4-(cytidine 5'-diphospho)-2-C-methyl-D-erythritol (rxn03910), EC 4.6.1.12
   CMP + 2-C-methyl-D-erythritol2-4-cyclodiphosphate → 2-phospho-4--cytidine5-diphospho-2-C-methyl-D-erythritol  (cytosol)

14. 1-Deoxy-D-xylulose-5-phosphate isomeroreductase (rxn03958), EC 1.1.1.267
   NADP + 2-C-methyl-D-erythritol4-phosphate ⇌ NADPH + H+ + 1-deoxy-D-xylulose5-phosphate  (cytosol)

15. (E)-4-hydroxy-3-methylbut-2-en-1-yl-diphosphate:oxidized ferredoxinoxidoreductase (hydrating) (rxn14070), EC 1.17.7.1
   2-C-methyl-D-erythritol2-4-cyclodiphosphate + 2 Reducedferredoxin ⇌ H2O + 1-Hydroxy-2-methyl-2-butenyl 4-diphosphate + 2 Oxidizedferredoxin  (cytosol)

16. isopentenyl-diphosphate:NAD(P)+ oxidoreductase (rxn04113), EC 1.17.1.2
   NADPH + H+ + 1-Hydroxy-2-methyl-2-butenyl 4-diphosphate → H2O + NADP + Isopentenyldiphosphate  (cytosol)

17. 1-hydroxy-2-methyl-2-(E)-butenyl 4-diphosphate reductase (dmpp) (rxn08352), EC 1.17.1.2
   NADH + H+ + 1-Hydroxy-2-methyl-2-butenyl 4-diphosphate → H2O + NAD + DMAPP  (cytosol)